# Oxidative phosphorylation - Streptococcus australis
KEGG pathway saup00190
Organism: Streptococcus australis (Prokaryotes > Bacteria > Bacilli > Streptococcus)
Projected from a reference pathway through KEGG orthologs, so not all of it need apply to this organism.
Class: Metabolism > Energy metabolism

Genes:
- atpA (NCTC3168_00030): ATP synthase subunit alpha [K02111; EC 7.1.2.2, 7.2.2.1]
- atpD (NCTC3168_00028): F0F1 ATP synthase subunit beta [K02112; EC 7.1.2.2, 7.2.2.1]
- atpG (NCTC3168_00029): ATP synthase F1 sector subunit gamma [K02115]
- atpH (NCTC3168_00031): ATP synthase F1 sector subunit delta [K02113]
- atpC (NCTC3168_00027): ATP synthase F1 sector subunit epsilon [K02114]
- atpB (NCTC3168_00033): F0F1 ATP synthase subunit A [K02108]
- atpF (NCTC3168_00032): ATP synthase F0 sector subunit B [K02109]
- uncE (NCTC3168_00034): ATP synthase F0F1 subunit C [K02110]
- ntpA (NCTC3168_00671): V-type sodium ATPase, subunit A [K02117; EC 7.1.2.2, 7.2.2.1]
- ntpB (NCTC3168_00670): V-type ATP synthase subunit B [K02118]
- ntpC (NCTC3168_00674): V-type ATP synthase subunit C [K02119]
- ntpD (NCTC3168_00669): V-type ATP synthase subunit D [K02120]
- ntpE (NCTC3168_00675): V-type ATP synthase subunit E [K02121]
- ntpG (NCTC3168_00673): V-type ATP synthase subunit G [K02122]
- NCTC3168_00678: Uncharacterised protein [K02107]
- ntpI (NCTC3168_00677): V-type ATP synthase subunit I [K02123]
- ntpK (NCTC3168_00676): V-type ATP synthase subunit k [K02124]
- ppaC (NCTC3168_01253): manganese-dependent inorganic pyrophosphatase [K15986; EC 3.6.1.1]

Modules complete in this genome:
- F-type ATPase, prokaryotes and chloroplasts (M00157)
- V/A-type ATPase, prokaryotes (M00159)
